Organism: Manihot esculenta
Source: MapMan bin assignment (MapMan store resource 540)

Genes assigned to this bin (8):
LOC110603845, LOC110613435, LOC110625737, LOC110613849, LOC110613990, LOC110628622, LOC110605078, LOC110624341

MapMan bin: Amino acid metabolism > shikimate group amino acid biosynthesis > phenylalanine and tyrosine > arogenate dehydratase (ADT)
Identifier: 4.5.2.4
Parent bin: Amino acid metabolism > shikimate group amino acid biosynthesis > phenylalanine and tyrosine
